A KEGG organism pathway
Organism: Thermoclostridium stercorarium subsp. stercorarium DSM 8532 (Prokaryotes > Bacteria > Clostridia > Thermoclostridium)
Derived from the reference map by orthology, which does not show that the pathway is active here.

## Reaction sequence 1 (genes listed for only part of it)
(1) L-Aspartate => 4-Phospho-L-aspartate. ATP + L-Aspartate <=> ADP + 4-Phospho-L-aspartate (R00480, EC 2.7.2.4). Catalysed by aspartate kinase: lysC (Cst_c12860).
(2) 4-Phospho-L-aspartate => L-Aspartate 4-semialdehyde. L-Aspartate 4-semialdehyde + Orthophosphate + NADP+ <=> 4-Phospho-L-aspartate + NADPH + H+ (R02291, EC 1.2.1.11). Catalysed by aspartate-semialdehyde dehydrogenase: asd (Cst_c11910).
(3) L-Aspartate 4-semialdehyde <=> L-Homoserine. L-Homoserine + NAD+ <=> L-Aspartate 4-semialdehyde + NADH + H+ (R01773, EC 1.1.1.3). Catalysed by homoserine dehydrogenase: hom (Cst_c03050). Alternatively: L-Homoserine + NADP+ <=> L-Aspartate 4-semialdehyde + NADPH + H+ (R01775, EC 1.1.1.3). Catalysed by homoserine dehydrogenase: hom.
(4) L-Homoserine <=> O-Succinyl-L-homoserine. Succinyl-CoA + L-Homoserine <=> CoA + O-Succinyl-L-homoserine (R01777, EC 2.3.1.46). Catalysed by homoserine O-succinyltransferase/O-acetyltransferase: metA (Cst_c14580).
(5) O-Succinyl-L-homoserine => L-Cystathionine. O-Succinyl-L-homoserine + L-Cysteine <=> L-Cystathionine + Succinate (R03260, EC 2.5.1.48). Catalysed by cystathionine gamma-synthase: metB (Cst_c19760).
(6) From the product of step 3: L-Homoserine => O-Phospho-L-homoserine. Reaction R01771. No gene is listed for this step.
(7) O-Phospho-L-homoserine => L-Cystathionine. Reaction R13363. No gene is listed for this step.
(8) L-Cystathionine => L-Homocysteine. L-Cystathionine + H2O <=> L-Homocysteine + Ammonia + Pyruvate (R01286, EC 4.4.1.13). Catalysed by cysteine-S-conjugate beta-lyase: patB1 (Cst_c00520), patB2 (Cst_c19770).
(9) L-Homocysteine => L-Methionine. 5-Methyltetrahydrofolate + L-Homocysteine <=> Tetrahydrofolate + L-Methionine (R00946, EC 2.1.1.13). Catalysed by 5-methyltetrahydrofolate--homocysteine methyltransferase: metH (Cst_c26970).

## Reaction sequence 2
(1) L-Serine <=> O-Acetyl-L-serine. L-Serine + Acetyl-CoA <=> O-Acetyl-L-serine + CoA (R00586, EC 2.3.1.30). Catalysed by serine O-acetyltransferase: cysE (Cst_c02640).
(2) O-Acetyl-L-serine + Hydrogen sulfide => L-Cysteine. O-Acetyl-L-serine + Hydrogen sulfide <=> L-Cysteine + Acetate (R00897, EC 2.5.1.47). Catalysed by cysteine synthase: cysK (Cst_c19740).

## Reaction sequence 3 (genes listed for only part of it)
(1) L-Methionine => S-Adenosyl-L-methionine. Orthophosphate + Diphosphate + S-Adenosyl-L-methionine <=> ATP + L-Methionine + H2O (R00177, EC 2.5.1.6). Catalysed by S-adenosylmethionine synthetase: metK1 (Cst_c23370), metK2 (Cst_c25930).
(2) S-Adenosyl-L-methionine => S-Adenosyl-L-homocysteine. Reaction R04858. No gene is listed for this step.
(3) S-Adenosyl-L-homocysteine => L-Homocysteine. S-Adenosyl-L-homocysteine + H2O <=> Adenosine + L-Homocysteine (R00192, EC 3.13.2.1). Catalysed by adenosylhomocysteinase: ahcY (Cst_c21990).
(4) L-Serine + L-Homocysteine => L-Cystathionine. Reaction R01290. No gene is listed for this step.

## Further reactions
  S-Adenosyl-L-methionine => S-Adenosylmethioninamine. S-Adenosyl-L-methionine + H+ <=> S-Adenosylmethioninamine + CO2 (R00178, EC 4.1.1.50). Catalysed by S-adenosylmethionine decarboxylase: speD (Cst_c23240).
  S-Adenosylmethioninamine => 5'-Methylthioadenosine. S-Adenosylmethioninamine + Putrescine <=> 5'-Methylthioadenosine + Spermidine (R01920, EC 2.5.1.16). Catalysed by spermidine synthase: speE2 (Cst_c23250), speE1 (Cst_c17990).
  5'-Methylthioadenosine => S-Methyl-5-thio-D-ribose 1-phosphate. 5'-Methylthioadenosine + Orthophosphate <=> Adenine + S-Methyl-5-thio-D-ribose 1-phosphate (R01402, EC 2.4.2.28). Catalysed by purine-nucleoside/S-methyl-5'-thioadenosine phosphorylase / adenosine deaminase: ylmD (Cst_c20900).
  S-Methyl-5-thio-D-ribose 1-phosphate <=> S-Methyl-5-thio-D-ribulose 1-phosphate (R04420, EC 5.3.1.23). Catalysed by methylthioribose-1-phosphate isomerase: mtnA (Cst_c17280).
  Methanethiol => L-Methionine. O-Acetyl-L-homoserine + Methanethiol <=> L-Methionine + Acetate (R00651, EC 2.5.1.49). Catalysed by O-acetylhomoserine (thiol)-lyase: csyD (Cst_c19840), mdeA (Cst_c14570).
  5'-Methylthioadenosine => 5'-S-Methyl-5'-thioinosine. 5'-Methylthioadenosine + H2O <=> 5'-S-Methyl-5'-thioinosine + Ammonia (R09660, EC 3.5.4.31). Catalysed by 5-methylthioadenosine/S-adenosylhomocysteine deaminase: mtaD (Cst_c11970).
  S-Inosyl-L-homocysteine => S-Adenosyl-L-homocysteine. S-Adenosyl-L-homocysteine + H2O <=> S-Inosyl-L-homocysteine + Ammonia (R00193, EC 3.5.4.28). Catalysed by 5-methylthioadenosine/S-adenosylhomocysteine deaminase: mtaD.
  L-Homoserine => O-Acetyl-L-homoserine. Acetyl-CoA + L-Homoserine <=> CoA + O-Acetyl-L-homoserine (R01776, EC 2.3.1.31). Catalysed by homoserine O-succinyltransferase/O-acetyltransferase: metA.
  O-Acetyl-L-homoserine => L-Homocysteine. O-Acetyl-L-homoserine + Hydrogen sulfide <=> L-Homocysteine + Acetate (R01287, EC 2.5.1.49). Catalysed by O-acetylhomoserine (thiol)-lyase: csyD, mdeA.
  O-Acetyl-L-homoserine => L-Homocysteine. O-Acetyl-L-homoserine + Thiosulfate + Thioredoxin + H+ <=> L-Homocysteine + Sulfite + Thioredoxin disulfide + Acetate (R02026). Catalysed by cystathionine gamma-synthase: metB; O-acetylhomoserine (thiol)-lyase: csyD, mdeA.
  O-Acetyl-L-homoserine => L-Cystathionine. O-Acetyl-L-homoserine + L-Cysteine <=> L-Cystathionine + Acetate (R03217, EC 2.5.1.48). Catalysed by cystathionine gamma-synthase: metB.
  O-Succinyl-L-homoserine => 2-Oxobutanoate. O-Succinyl-L-homoserine + H2O <=> 2-Oxobutanoate + Succinate + Ammonia (R00999, EC 2.5.1.48). Catalysed by cystathionine gamma-synthase: metB.
  2-Oxobutanoate <=> (S)-2-Aminobutanoate. (S)-2-Aminobutanoate + 2-Oxoglutarate <=> 2-Oxobutanoate + L-Glutamate (R10991, EC 2.6.1.42). Catalysed by branched-chain amino acid aminotransferase: ilvK (Cst_c12730).
  O-Succinyl-L-homoserine => L-Homocysteine. O-Succinyl-L-homoserine + Hydrogen sulfide <=> L-Homocysteine + Succinate (R01288, EC 2.5.1.48). Catalysed by cystathionine gamma-synthase: metB.
  L-Cysteine <=> Pyruvate. L-Cysteine + H2O <=> Hydrogen sulfide + Pyruvate + Ammonia (R00782, EC 4.4.1.13). Catalysed by cysteine-S-conjugate beta-lyase: patB1, patB2.
  Mercaptopyruvate => 3-Mercaptolactate. 3-Mercaptolactate + NAD+ <=> Mercaptopyruvate + NADH + H+ (R03104, EC 1.1.1.27). Catalysed by L-lactate dehydrogenase: ldh (Cst_c21180).
  L-Cystine => Thiocysteine. L-Cystine + H2O <=> Pyruvate + Ammonia + Thiocysteine (R02408, EC 4.4.1.13). Catalysed by cysteine-S-conjugate beta-lyase: patB1, patB2.
  O-Phospho-L-serine <=> 3-Phosphonooxypyruvate. O-Phospho-L-serine + 2-Oxoglutarate <=> 3-Phosphonooxypyruvate + L-Glutamate (R04173, EC 2.6.1.52). Catalysed by phosphoserine aminotransferase: serC (Cst_c05090).
  3-Phosphonooxypyruvate <=> 3-Phospho-D-glycerate. 3-Phospho-D-glycerate + NAD+ <=> 3-Phosphonooxypyruvate + NADH + H+ (R01513, EC 1.1.1.95). Catalysed by D-3-phosphoglycerate dehydrogenase / 2-oxoglutarate reductase: serA (Cst_c11480).
  O-Phospho-L-serine => L-Cysteine. O-Phospho-L-serine + Hydrogen sulfide <=> L-Cysteine + Orthophosphate (R07274, EC 2.5.1.47). Catalysed by cysteine synthase: cysK.
  L-Methionine S-oxide => L-Methionine. L-Methionine + Thioredoxin disulfide + H2O <=> L-Methionine S-oxide + Thioredoxin (R02025, EC 1.8.4.14). Catalysed by L-methionine (R)-S-oxide reductase: Cst_c11400.

The pathway described above: Cysteine and methionine metabolism - Thermoclostridium stercorarium subsp. stercorarium DSM 8532
KEGG pathway css00270
Class: Metabolism > Amino acid metabolism

## Modules complete in this genome
  Cysteine biosynthesis, serine => cysteine (M00021)
  Methionine biosynthesis, aspartate => homoserine => methionine (M00017)
